A KEGG organism pathway
Organism: Aminobacter niigataensis (Prokaryotes > Bacteria > Alphaproteobacteria > Aminobacter)
Derived from the reference map by orthology, which does not show that the pathway is active here.

[Reactions]
* L-Selenocysteine => L-Alanine + Hydrogen selenide. L-Selenocysteine + Reduced acceptor <=> Hydrogen selenide + L-Alanine + Acceptor (R03599, EC 4.4.1.16). Catalysed by cysteine desulfurase / selenocysteine lyase: sufS (AMD1_3883).
* Selenate => Adenylyl selenate. ATP + Selenate <=> Diphosphate + Adenylyl selenate (R04929, EC 2.7.7.4). Catalysed by bifunctional enzyme CysN/CysC: nodQ (AMD1_4460); sulfate adenylyltransferase subunit 2: cysD (AMD1_4461).
* Se-Methyl-L-selenocysteine => Methaneselenol. Se-Methyl-L-selenocysteine + H2O <=> Pyruvate + Ammonia + Methaneselenol (R09366, EC 4.4.1.1). Catalysed by cystathionine gamma-lyase: metC (AMD1_0453), cysA (AMD1_2695).
* L-Selenocysteine => L-Selenocystathionine. O-Phosphorylhomoserine + L-Selenocysteine <=> L-Selenocystathionine + Orthophosphate (R04944, EC 2.5.1.48). Catalysed by cystathionine gamma-synthase: metB (AMD1_PA0138).
* L-Selenocystathionine => Selenohomocysteine. L-Selenocystathionine + H2O <=> Selenohomocysteine + Ammonia + Pyruvate (R04941, EC 4.4.1.13). Catalysed by cysteine-S-conjugate beta-lyase: metC (AMD1_2531), metC (AMD1_4171).
* Selenohomocysteine => L-Selenomethionine. Selenohomocysteine + 5-Methyltetrahydropteroyltri-L-glutamate <=> L-Selenomethionine + Tetrahydropteroyltri-L-glutamate (R09365, EC 2.1.1.13). Catalysed by 5-methyltetrahydrofolate--homocysteine methyltransferase: metH (AMD1_2003), AMD1_2906, AMD1_2927.
* L-Selenomethionine => Methaneselenol. L-Selenomethionine + H2O <=> Methaneselenol + Ammonia + 2-Oxobutanoate (R04770, EC 4.4.1.1, 4.4.1.11). Catalysed by cystathionine gamma-lyase: metC, cysA; methionine-gamma-lyase: AMD1_4010.
* L-Selenomethionine => Selenomethionyl-tRNA(Met). ATP + L-Selenomethionine + tRNA(Met) <=> AMP + Diphosphate + Selenomethionyl-tRNA(Met) (R04773, EC 6.1.1.10). Catalysed by methionyl-tRNA synthetase: metG (AMD1_3466).
* L-Selenocysteine => L-Selenocystathionine. O-Succinyl-L-homoserine + L-Selenocysteine <=> L-Selenocystathionine + Succinate (R04946, EC 2.5.1.48). Catalysed by cystathionine gamma-synthase: metB.
* Selenite => Hydrogen selenide. Hydrogen selenide + 3 NADP+ + 3 H2O <=> Selenite + 3 NADPH + 5 H+ (R03596, EC 1.8.1.9). Catalysed by thioredoxin reductase (NADPH): trxB (AMD1_2405), AMD1_3230.
* Methylselenic acid => Methaneselenol. 2 NADPH + 2 H+ + Methylselenic acid <=> 2 NADP+ + 2 H2O + Methaneselenol (R09372, EC 1.8.1.9). Catalysed by thioredoxin reductase (NADPH): trxB, AMD1_3230.

Name of this pathway: Selenocompound metabolism - Aminobacter niigataensis
KEGG pathway anj00450
Class: Metabolism > Metabolism of other amino acids
